A KEGG organism pathway
Organism: Chitinophaga agri (Prokaryotes > Bacteria > Bacteroidota > Chitinophaga)
The steps and any description are KEGG's general ones. This genome's genes are matched to them by orthology.

[Reaction sequence 1]
1) beta-D-Glucose 6-phosphate => D-Glucono-1,5-lactone 6-phosphate. beta-D-Glucose 6-phosphate + NADP+ <=> D-Glucono-1,5-lactone 6-phosphate + NADPH + H+ (R02736, EC 1.1.1.363, 1.1.1.49). Catalysed by glucose-6-phosphate 1-dehydrogenase: zwf (GWR21_22870). Alternatively: beta-D-Glucose 6-phosphate + NAD+ <=> D-Glucono-1,5-lactone 6-phosphate + NADH + H+ (R10907, EC 1.1.1.363). Catalysed by glucose-6-phosphate 1-dehydrogenase: zwf.
2) D-Glucono-1,5-lactone 6-phosphate => 6-Phospho-D-gluconate. D-Glucono-1,5-lactone 6-phosphate + H2O <=> 6-Phospho-D-gluconate (R02035, EC 3.1.1.31). Catalysed by 6-phosphogluconolactonase: pgl (GWR21_22875); 6-phosphogluconolactonase: GWR21_08220, GWR21_19355.
3) 6-Phospho-D-gluconate => D-Ribulose 5-phosphate. 6-Phospho-D-gluconate + NADP+ <=> D-Ribulose 5-phosphate + CO2 + NADPH + H+ (R01528, EC 1.1.1.44). Catalysed by 6-phosphogluconate dehydrogenase: gndA (GWR21_22865). Alternatively: 6-Phospho-D-gluconate + NAD+ <=> D-Ribulose 5-phosphate + CO2 + NADH + H+ (R10221, EC 1.1.1.343). Catalysed by 6-phosphogluconate dehydrogenase: gndA.
4) D-Ribulose 5-phosphate <=> D-Xylulose 5-phosphate (R01529, EC 5.1.3.1). Catalysed by ribulose-phosphate 3-epimerase: GWR21_07775.
5) From the product of step 3: D-Ribulose 5-phosphate <=> D-Ribose 5-phosphate. D-Ribose 5-phosphate <=> D-Ribulose 5-phosphate (R01056, EC 5.3.1.6). Catalysed by ribose 5-phosphate isomerase A: rpiA (GWR21_02130), rpiA (GWR21_19415); ribose 5-phosphate isomerase B: rpiB (GWR21_20660).
6) D-Ribose 5-phosphate + D-Xylulose 5-phosphate <=> Sedoheptulose 7-phosphate + D-Glyceraldehyde 3-phosphate. Sedoheptulose 7-phosphate + D-Glyceraldehyde 3-phosphate <=> D-Ribose 5-phosphate + D-Xylulose 5-phosphate (R01641, EC 2.2.1.1). Catalysed by transketolase: GWR21_16720, GWR21_17615.
7) Sedoheptulose 7-phosphate + D-Glyceraldehyde 3-phosphate <=> D-Erythrose 4-phosphate + D-Fructose 6-phosphate (R08575, EC 2.2.1.2). Catalysed by transaldolase: fsa (GWR21_23805).
8) D-Erythrose 4-phosphate + D-Xylulose 5-phosphate <=> D-Fructose 6-phosphate + D-Glyceraldehyde 3-phosphate. D-Fructose 6-phosphate + D-Glyceraldehyde 3-phosphate <=> D-Erythrose 4-phosphate + D-Xylulose 5-phosphate (R01067, EC 2.2.1.1). Catalysed by transketolase: GWR21_16720, GWR21_17615.
9) D-Fructose 6-phosphate <=> alpha-D-Glucose 6-phosphate. alpha-D-Glucose 6-phosphate <=> D-Fructose 6-phosphate (R13199, EC 5.3.1.9). Catalysed by glucose-6-phosphate isomerase: pgi (GWR21_08065).
10) alpha-D-Glucose 6-phosphate <=> beta-D-Glucose 6-phosphate (R02739, EC 5.3.1.9). Catalysed by glucose-6-phosphate isomerase: pgi.

[Reaction sequence 2]
1) D-Ribulose 5-phosphate + Formaldehyde <=> D-arabino-Hex-3-ulose 6-phosphate (R05338, EC 4.1.2.43). Catalysed by 3-hexulose-6-phosphate synthase: GWR21_16300.
2) D-arabino-Hex-3-ulose 6-phosphate <=> D-Fructose 6-phosphate (R05339, EC 5.3.1.27). Catalysed by 6-phospho-3-hexuloisomerase: hxlB (GWR21_16305).
3) D-Fructose 6-phosphate => D-Fructose 1,6-bisphosphate. ATP + D-Fructose 6-phosphate <=> ADP + D-Fructose 1,6-bisphosphate (R00756, EC 2.7.1.11). Catalysed by 6-phosphofructokinase 1: pfkA (GWR21_26870); 6-phosphofructokinase 2: GWR21_00735.
4) D-Fructose 1,6-bisphosphate <=> D-Glyceraldehyde 3-phosphate. D-Fructose 1,6-bisphosphate <=> Glycerone phosphate + D-Glyceraldehyde 3-phosphate (R01068, EC 4.1.2.13). Catalysed by fructose-bisphosphate aldolase, class II: fbaA (GWR21_05130); fructose-bisphosphate aldolase, class I: GWR21_26300.

[Further reactions]
2-Dehydro-3-deoxy-6-phospho-D-gluconate <=> D-Glyceraldehyde 3-phosphate + Pyruvate (R05605, EC 4.1.2.14). Catalysed by 2-dehydro-3-deoxyphosphogluconate aldolase / (4S)-4-hydroxy-2-oxoglutarate aldolase: GWR21_13505.
D-Ribose 5-phosphate <=> 5-Phospho-alpha-D-ribose 1-diphosphate. ATP + D-Ribose 5-phosphate <=> AMP + 5-Phospho-alpha-D-ribose 1-diphosphate (R01049, EC 2.7.6.1). Catalysed by ribose-phosphate pyrophosphokinase: GWR21_17495, GWR21_23120.
2-Dehydro-3-deoxy-D-gluconate => 2-Dehydro-3-deoxy-6-phospho-D-gluconate. ATP + 2-Dehydro-3-deoxy-D-gluconate <=> ADP + 2-Dehydro-3-deoxy-6-phospho-D-gluconate (R01541, EC 2.7.1.45). Catalysed by 2-dehydro-3-deoxygluconokinase: GWR21_13510.
D-Glyceraldehyde 3-phosphate => 3-Phospho-D-glycerate. D-Glyceraldehyde 3-phosphate + NADP+ + H2O <=> 3-Phospho-D-glycerate + NADPH + H+ (R01058, EC 1.2.1.9). Catalysed by glyceraldehyde-3-phosphate dehydrogenase (NADP+): GWR21_21955.
D-Fructose 1,6-bisphosphate => D-Fructose 6-phosphate. D-Fructose 1,6-bisphosphate + H2O <=> D-Fructose 6-phosphate + Orthophosphate (R00762, EC 3.1.3.11). Catalysed by fructose-1,6-bisphosphatase I: fbp (GWR21_07645).
alpha-D-Glucose 6-phosphate <=> beta-D-Fructose 6-phosphate (R02740, EC 5.3.1.9). Catalysed by glucose-6-phosphate isomerase: pgi.
D-Gluconic acid => 6-Phospho-D-gluconate. ATP + D-Gluconic acid <=> ADP + 6-Phospho-D-gluconate (R01737, EC 2.7.1.12). Catalysed by gluconokinase: GWR21_01715, GWR21_19665.
D-Glycerate => 2-Phospho-D-glycerate. D-Glycerate + ATP <=> 2-Phospho-D-glycerate + ADP (R08572, EC 2.7.1.165). Catalysed by glycerate 2-kinase: GWR21_22975.
D-Glucono-1,5-lactone => D-Gluconic acid. D-Glucono-1,5-lactone + H2O <=> D-Gluconic acid (R01519, EC 3.1.1.17). Catalysed by gluconolactonase: GWR21_27630.
alpha-D-Ribose 1-phosphate <=> D-Ribose 5-phosphate (R01057, EC 5.4.2.2). Catalysed by phosphoglucomutase: GWR21_09595.
beta-D-Glucose <=> D-Glucono-1,5-lactone. beta-D-Glucose + NAD+ <=> D-Glucono-1,5-lactone + NADH + H+ (R01520, EC 1.1.1.47). Catalysed by glucose 1-dehydrogenase: GWR21_20300.
beta-D-Glucose <=> D-Glucono-1,5-lactone. beta-D-Glucose + NADP+ <=> D-Glucono-1,5-lactone + NADPH + H+ (R01521, EC 1.1.1.47). Catalysed by glucose 1-dehydrogenase: GWR21_20300.
2-Deoxy-D-ribose 5-phosphate <=> D-Glyceraldehyde 3-phosphate. 2-Deoxy-D-ribose 5-phosphate <=> D-Glyceraldehyde 3-phosphate + Acetaldehyde (R01066, EC 4.1.2.4). Catalysed by deoxyribose-phosphate aldolase: deoC (GWR21_15785).
D-Glucose => D-Glucono-1,5-lactone. D-Glucose + Ubiquinone <=> D-Glucono-1,5-lactone + Ubiquinol (R06620, EC 1.1.5.2). Catalysed by quinoprotein glucose dehydrogenase: GWR21_27320.

The pathway described above: Pentose phosphate pathway - Chitinophaga agri
KEGG pathway chih00030
Class: Metabolism > Carbohydrate metabolism

[Modules complete in this genome]
Formaldehyde assimilation, ribulose monophosphate pathway (M00345)
Pentose phosphate pathway (Pentose phosphate cycle) (M00004)
PRPP biosynthesis, ribose-5P => PRPP (M00005)
Pentose phosphate pathway, oxidative phase, glucose-6P => ribulose-5P (M00006)
Pentose phosphate pathway, non-oxidative phase, fructose-6P => ribose-5P (M00007)
Galacturonate degradation, bacteria, galacturonate => pyruvate + glyceraldehyde-3P (M00631)
Pentose phosphate pathway, archaea, fructose-6P => ribose-5P (M00580)
